Phospholipid biosynthesis in Pseudobutyrivibrio xylanivorans MA3014

Genome GCF_008935055.1 (Clostridia); 5 of 8 orthologous groups present.

- PlsC, 1-acyl-sn-glycerol-3-phosphate acyltransferase (COG0204; EC 2.3.1.51): FXF36_RS08190 (WP_167511327.1, 243 aa), FXF36_RS12420 (WP_151624551.1, 249 aa)
- CdsA, CDP-diglyceride synthetase (COG0575; EC 2.7.7.41): FXF36_RS11885 (WP_151624363.1, 267 aa)
- Psd, Phosphatidylserine decarboxylase (COG0688; EC 4.1.1.65): FXF36_RS03985 (WP_151622584.1, 271 aa)
- PgsA, Phosphatidylglycerophosphate synthase (COG0558; EC 2.7.8.5): FXF36_RS12560 (WP_151624603.1, 180 aa)
- PgpB, Membrane-associated phospholipid phosphatase (COG0671; EC 3.1.3.27): FXF36_RS04610 (WP_151622695.1, 189 aa)
Not found in this genome: PlsB (COG2937), Cls (COG1502), PgpA (COG1267)
